# Lipid metabolism > glycerolipid biosynthesis > triacylglycerol > acyl-CoA:diacylglycerol acyltransferase activities > acyl-CoA:diacylglycerol acyltransferase (DGAT1)

Organism: Lupinus albus
Source: MapMan bin assignment (PLAZA 5.0)

Genes assigned to this bin (3):
- Lalb_Chr08g0232371
- Lalb_Chr11g0074521
- Lalb_Chr13g0299591

Identifier: 5.2.3.1.1
Parent bin: Lipid metabolism > glycerolipid biosynthesis > triacylglycerol > acyl-CoA:diacylglycerol acyltransferase activities
